AGORA2 Paenibacillus ihumii DSM 100664: Glyoxylate and dicarboxylate metabolism
Organism: Paenibacillus ihumii DSM 100664
3 reactions and 3 genes.
Reactions are grouped by the subsystem they have in other AGORA2 strains.

1. Glycolate dehydrogenase (NAD) (GLYCLTDx), EC 1.1.1.26
   glyoxylate + proton + Nicotinamide adenine dinucleotide - reduced -> glycolate + Nicotinamide adenine dinucleotide  (cytoplasm)
   Genes: BN2762_RS21185 or BN2762_RS22520

2. Glycolate Dehydrogenase (NADP) (GLYCLTDy), EC 1.1.1.79
   glyoxylate + proton + Nicotinamide adenine dinucleotide phosphate - reduced -> glycolate + Nicotinamide adenine dinucleotide phosphate  (cytoplasm)
   Genes: BN2762_RS21185 or BN2762_RS22520 or BN2762_RS21185 or BN2762_RS22520

3. Phosphoglycolate Phosphatase (PGLYCP), EC 3.1.3.18
   2-phosphonatoglycolate(3-) + Water -> glycolate + hydrogenphosphate  (cytoplasm)
   Genes: BN2762_RS21085

Genes: BN2762_RS21185, BN2762_RS22520, BN2762_RS21085